# Phenylalanine, tyrosine and tryptophan biosynthesis - Vidua chalybeata (village indigobird)
KEGG pathway vcha00400
Organism: Vidua chalybeata (village indigobird) (Eukaryotes > Animals > Birds > Passeriformes)
Projected from a reference pathway through KEGG orthologs, so not all of it need apply to this organism.
Only part of this genome's gene assignments is listed here.
Class: Metabolism > Amino acid metabolism

Reactions:
- Phenylpyruvate <=> L-Phenylalanine. L-Phenylalanine + 2-Oxoglutarate <=> Phenylpyruvate + L-Glutamate (R00694, EC 2.6.1.1, 2.6.1.5). Catalysed by tyrosine aminotransferase: TAT (128793398); aspartate aminotransferase, mitochondrial: GOT2 (128793489).
- 3-(4-Hydroxyphenyl)pyruvate <=> L-Tyrosine. L-Tyrosine + 2-Oxoglutarate <=> 3-(4-Hydroxyphenyl)pyruvate + L-Glutamate (R00734, EC 2.6.1.1, 2.6.1.5). Catalysed by tyrosine aminotransferase: TAT; aspartate aminotransferase, mitochondrial: GOT2.
